Pathway: Pyruvate metabolism - Mesorhizobium huakuii
KEGG pathway mhua00620
Organism: Mesorhizobium huakuii (Prokaryotes > Bacteria > Alphaproteobacteria > Mesorhizobium)
Projected from a reference pathway through KEGG orthologs, so not all of it need apply to this organism.
Class: Metabolism > Carbohydrate metabolism

Pyruvate oxidation, pyruvate => acetyl-CoA (module M00307, complete in this genome):
(1) Pyruvate + Thiamin diphosphate => 2-(alpha-Hydroxyethyl)thiamine diphosphate. Pyruvate + Thiamin diphosphate <=> 2-(alpha-Hydroxyethyl)thiamine diphosphate + CO2 (R00014, EC 1.2.4.1). Catalysed by pyruvate dehydrogenase E1 component subunit alpha: pdhA (MCHK_2164); pyruvate dehydrogenase E1 component subunit beta: MCHK_2165.
(2) 2-(alpha-Hydroxyethyl)thiamine diphosphate + Enzyme N6-(lipoyl)lysine <=> [Dihydrolipoyllysine-residue acetyltransferase] S-acetyldihydrolipoyllysine + Thiamin diphosphate (R03270, EC 1.2.4.1). Catalysed by pyruvate dehydrogenase E1 component subunit alpha: pdhA; pyruvate dehydrogenase E1 component subunit beta: MCHK_2165.
(3) [Dihydrolipoyllysine-residue acetyltransferase] S-acetyldihydrolipoyllysine <=> Acetyl-CoA + Enzyme N6-(dihydrolipoyl)lysine. Acetyl-CoA + Enzyme N6-(dihydrolipoyl)lysine <=> CoA + [Dihydrolipoyllysine-residue acetyltransferase] S-acetyldihydrolipoyllysine (R02569, EC 2.3.1.12). Catalysed by pyruvate dehydrogenase E2 component (dihydrolipoyllysine-residue acetyltransferase): MCHK_08810, MCHK_10010.
Alternative to steps 1-3: Pyruvate => Acetyl-CoA. Pyruvate + CoA + NAD+ <=> Acetyl-CoA + CO2 + NADH + H+ (R00209, EC 1.2.1.104). Catalysed by pyruvate dehydrogenase E1 component subunit alpha: pdhA; pyruvate dehydrogenase E1 component subunit beta: MCHK_2165; dihydrolipoyl dehydrogenase: lpdA (MCHK_2169), MCHK_5509, lpdA (MCHK_5640); pyruvate dehydrogenase E2 component (dihydrolipoyllysine-residue acetyltransferase): MCHK_08810, MCHK_10010.
(4) Enzyme N6-(dihydrolipoyl)lysine <=> Enzyme N6-(lipoyl)lysine. Enzyme N6-(dihydrolipoyl)lysine + NAD+ <=> Enzyme N6-(lipoyl)lysine + NADH + H+ (R07618, EC 1.8.1.4). Catalysed by dihydrolipoyl dehydrogenase: lpdA, MCHK_5509.

CAM (Crassulacean acid metabolism), light (module M00169, complete in this genome):
(1) (S)-Malate <=> Pyruvate + CO2. (S)-Malate + NADP+ <=> Pyruvate + CO2 + NADPH + H+ (R00216, EC 1.1.1.40). Catalysed by malate dehydrogenase (oxaloacetate-decarboxylating)(NADP+): MCHK_2494, MCHK_6371.
(2) Pyruvate <=> Phosphoenolpyruvate. ATP + Pyruvate + Orthophosphate <=> AMP + Phosphoenolpyruvate + Diphosphate (R00206, EC 2.7.9.1). Catalysed by pyruvate, orthophosphate dikinase: MCHK_1007.

Further reactions:
Acetyl phosphate <=> Acetate. ATP + Acetate <=> ADP + Acetyl phosphate (R00315, EC 2.7.2.1). Catalysed by acetate kinase: MCHK_3899.
Oxaloacetate <=> (S)-Malate. (S)-Malate + NAD+ <=> Oxaloacetate + NADH + H+ (R00342, EC 1.1.1.37). Catalysed by malate dehydrogenase: mdh (MCHK_5518).
Pyruvate <=> Phosphoenolpyruvate. ATP + Pyruvate + H2O <=> AMP + Phosphoenolpyruvate + Orthophosphate (R00199, EC 2.7.9.2). Catalysed by pyruvate, water dikinase: ppsA (MCHK_2624).
Phosphoenolpyruvate => Pyruvate. ATP + Pyruvate <=> ADP + Phosphoenolpyruvate (R00200, EC 2.7.1.40). Catalysed by pyruvate kinase: pyk (MCHK_5166).
Acetyl phosphate => Acetate. Acetyl phosphate + H2O <=> Acetate + Orthophosphate (R00317, EC 3.6.1.7). Catalysed by acylphosphatase: MCHK_1179.
Acetate <=> Acetyl adenylate. ATP + Acetate <=> Diphosphate + Acetyl adenylate (R00316, EC 6.2.1.1). Catalysed by acetyl-CoA synthetase: MCHK_3544, acs (MCHK_5353).
Acetyl adenylate <=> Acetyl-CoA. Acetyl adenylate + CoA <=> AMP + Acetyl-CoA (R00236, EC 6.2.1.1). Catalysed by acetyl-CoA synthetase: MCHK_3544, acs.
Acetyl-CoA => Acetoacetyl-CoA. 2 Acetyl-CoA <=> CoA + Acetoacetyl-CoA (R00238, EC 2.3.1.9). Catalysed by acetyl-CoA C-acetyltransferase: MCHK_0040, MCHK_0527, MCHK_1082, MCHK_5189.
Acetyl-CoA => (S)-Malate. (S)-Malate + CoA <=> Acetyl-CoA + H2O + Glyoxylate (R00472, EC 2.3.3.9). Catalysed by malate synthase: MCHK_5803.
Pyruvate => Oxaloacetate. ATP + Pyruvate + HCO3- <=> ADP + Orthophosphate + Oxaloacetate (R00344, EC 6.4.1.1). Catalysed by pyruvate carboxylase: pyc (MCHK_5280).
Acetyl-CoA => Malonyl-CoA. ATP + Acetyl-CoA + HCO3- <=> ADP + Orthophosphate + Malonyl-CoA (R00742, EC 6.4.1.2). Catalysed by acetyl-CoA carboxylase, biotin carboxylase subunit: MCHK_0330, accC (MCHK_1991); acetyl-CoA carboxylase carboxyl transferase subunit alpha: MCHK_4960; acetyl-CoA carboxylase carboxyl transferase subunit beta: MCHK_6134; acetyl-CoA carboxylase biotin carboxyl carrier protein: MCHK_0331, MCHK_1992.
Acetyl-CoA <=> Acetate. Acetyl-CoA + Propanoate <=> Acetate + Propanoyl-CoA (R00928, EC 2.8.3.1). Catalysed by propionate CoA-transferase: MCHK_4558.
Acetyl-CoA => alpha-Isopropylmalate. alpha-Isopropylmalate + CoA <=> Acetyl-CoA + 3-Methyl-2-oxobutanoic acid + H2O (R01213, EC 2.3.3.13). Catalysed by 2-isopropylmalate synthase: MCHK_1235, leuA (MCHK_4353).
(R)-Lactate => Pyruvate. (R)-Lactate + 2 Ferricytochrome c <=> Pyruvate + 2 Ferrocytochrome c + 2 H+ (R00197, EC 1.1.2.4). Catalysed by D-lactate dehydrogenase (cytochrome): MCHK_3125.
Oxaloacetate <=> Phosphoenolpyruvate. ATP + Oxaloacetate <=> ADP + Phosphoenolpyruvate + CO2 (R00341, EC 4.1.1.49). Catalysed by phosphoenolpyruvate carboxykinase (ATP): MCHK_6152.
Phosphoenolpyruvate => Pyruvate. Nucleoside triphosphate + Pyruvate <=> NDP + Phosphoenolpyruvate (R02320, EC 2.7.1.40). Catalysed by pyruvate kinase: pyk.
(S)-Malate <=> Fumarate. (S)-Malate <=> Fumarate + H2O (R01082, EC 4.2.1.2). Catalysed by fumarate hydratase, class II: fumC (MCHK_1496).
Acetaldehyde <=> Acetate. Acetaldehyde + NAD+ + H2O <=> Acetate + NADH + H+ (R00710, EC 1.2.1.3). Catalysed by aldehyde dehydrogenase (NAD+): MCHK_0267, MCHK_3713, MCHK_3823, MCHK_5849.
Acetaldehyde <=> Acetate. Acetaldehyde + NADP+ + H2O <=> Acetate + NADPH + H+ (R00711, EC 1.2.1.-). Catalysed by aldehyde dehydrogenase: MCHK_0365.
Ethanol <=> Acetaldehyde. Ethanol + NAD+ <=> Acetaldehyde + NADH + H+ (R00754, EC 1.1.1.1). Catalysed by alcohol dehydrogenase: MCHK_2791; S-(hydroxymethyl)glutathione dehydrogenase / alcohol dehydrogenase: MCHK_09835; alcohol dehydrogenase, propanol-preferring: MCHK_2791, MCHK_3896.
(R)-S-Lactoylglutathione => (R)-Lactate. (R)-S-Lactoylglutathione + H2O <=> Glutathione + (R)-Lactate (R01736, EC 3.1.2.6). Catalysed by hydroxyacylglutathione hydrolase: MCHK_4244, gloB (MCHK_4938).
Methylglyoxal => Pyruvate. Methylglyoxal + NAD+ + H2O <=> Pyruvate + NADH + H+ (R00203, EC 1.2.1.22). Catalysed by lactaldehyde dehydrogenase / glycolaldehyde dehydrogenase: aldA (MCHK_0550).
(S)-Lactaldehyde => (S)-Lactate. (S)-Lactaldehyde + NAD+ + H2O <=> (S)-Lactate + NADH + H+ (R01446, EC 1.2.1.22). Catalysed by lactaldehyde dehydrogenase / glycolaldehyde dehydrogenase: aldA.
(R)-S-Lactoylglutathione <=> Methylglyoxal. (R)-S-Lactoylglutathione <=> Glutathione + Methylglyoxal (R02530, EC 4.4.1.5). Catalysed by lactoylglutathione lyase: gloA (MCHK_1959), MCHK_2457.

Other genes on the map:
MCHK_0483: L-lactate dehydrogenase [K29125; EC 1.1.5.15]
MCHK_3569: L-lactate dehydrogenase [K29125; EC 1.1.5.15]
MCHK_4279: alpha-hydroxy-acid oxidizing protein [K29125; EC 1.1.5.15]
MCHK_0269: glyoxylate/hydroxypyruvate reductase
MCHK_6492: glyoxylate/hydroxypyruvate reductase

Modules complete in this genome:
Pyruvate oxidation, pyruvate => acetyl-CoA (M00307)
CAM (Crassulacean acid metabolism), light (M00169)
